EMBL GEMs Alicyclobacillus pomorum DSM 14955: Methylglyoxal Metabolism
Organism: Alicyclobacillus pomorum DSM 14955
4 reactions and 7 genes.
The model file names no subsystems; reactions are grouped by the subsystem or pathway that their identifiers have in BiGG, VMH, KEGG or MetaCyc, so a group may be only a fragment of its pathway.

- Dihydroxyacetone phosphate => Methylglyoxal + Phosphate in the cytosol. Methylglyoxal synthase (EC 4.2.3.3), encoded by WP_026963718.1 or WP_026965006.1 (can also be spontaneous).
- H+ + Methylglyoxal + Nicotinamide adenine dinucleotide phosphate - reduced => Acetol + Nicotinamide adenine dinucleotide phosphate in the cytosol. Aldose reductase (methylglyoxal) (EC 1.1.1.-), encoded by WP_026964570.1.
- Reduced glutathione + Methylglyoxal => (R)-S-Lactoylglutathione in the cytosol. Lactoylglutathione lyase (EC 4.4.1.5), encoded by WP_026964949.1.
- H2O + (R)-S-Lactoylglutathione => Reduced glutathione + H+ + D-Lactate in the cytosol. Hydroxyacylglutathione hydrolase (EC 3.1.2.6), encoded by WP_026964539.1 or WP_026964827.1 or WP_084453608.1.

Genes: WP_026964570.1, WP_026964539.1, WP_026964827.1, WP_084453608.1, WP_026964949.1, WP_026963718.1, WP_026965006.1